Pathway: Peptidoglycan biosynthesis - Eshraghiella crossota
KEGG pathway bcro00550
Organism: Eshraghiella crossota (Prokaryotes > Bacteria > Clostridia > Eshraghiella)
The steps and any description are KEGG's general ones. This genome's genes are matched to them by orthology.
Class: Metabolism > Glycan biosynthesis and metabolism

## Reactions
* UDP-N-acetyl-alpha-D-glucosamine => UDP-N-acetyl-3-(1-carboxyvinyl)-D-glucosamine. Phosphoenolpyruvate + UDP-N-acetyl-alpha-D-glucosamine <=> UDP-N-acetyl-3-(1-carboxyvinyl)-D-glucosamine + Orthophosphate (R00660, EC 2.5.1.7). Catalysed by UDP-N-acetylglucosamine 1-carboxyvinyltransferase: NQ527_00705.
* UDP-N-acetyl-3-(1-carboxyvinyl)-D-glucosamine => UDP-N-acetylmuramate. UDP-N-acetylmuramate + NAD+ <=> UDP-N-acetyl-3-(1-carboxyvinyl)-D-glucosamine + NADH + H+ (R03191, EC 1.3.1.98). Catalysed by UDP-N-acetylmuramate dehydrogenase: murB (NQ527_02675).
* UDP-N-acetylmuramate => UDP-N-acetylmuramoyl-L-alanine. ATP + UDP-N-acetylmuramate + L-Alanine <=> ADP + Orthophosphate + UDP-N-acetylmuramoyl-L-alanine (R03193, EC 6.3.2.8). Catalysed by UDP-N-acetylmuramate--alanine ligase: murC (NQ527_11520).
* UDP-N-acetylmuramoyl-L-alanine => UDP-N-acetylmuramoyl-L-alanyl-D-glutamate. ATP + UDP-N-acetylmuramoyl-L-alanine + D-Glutamate <=> ADP + Orthophosphate + UDP-N-acetylmuramoyl-L-alanyl-D-glutamate (R02783, EC 6.3.2.9). Catalysed by UDP-N-acetylmuramoylalanine--D-glutamate ligase: murD (NQ527_08295).
* UDP-N-acetylmuramoyl-L-alanyl-gamma-D-glutamyl-L-lysine + D-Alanyl-D-alanine => UDPMurNAc(oyl-L-Ala-D-gamma-Glu-L-Lys-D-Ala-D-Ala). ATP + UDP-N-acetylmuramoyl-L-alanyl-gamma-D-glutamyl-L-lysine + D-Alanyl-D-alanine <=> ADP + Orthophosphate + UDPMurNAc(oyl-L-Ala-D-gamma-Glu-L-Lys-D-Ala-D-Ala) (R04573, EC 6.3.2.10). Catalysed by UDP-N-acetylmuramoyl-tripeptide--D-alanyl-D-alanine ligase: NQ527_08395.
* UDPMurNAc(oyl-L-Ala-D-gamma-Glu-L-Lys-D-Ala-D-Ala) + di-trans,poly-cis-Undecaprenyl phosphate => MurAc(oyl-L-Ala-D-gamma-Glu-L-Lys-D-Ala-D-Ala)-diphospho-undecaprenol. UDPMurNAc(oyl-L-Ala-D-gamma-Glu-L-Lys-D-Ala-D-Ala) + di-trans,poly-cis-Undecaprenyl phosphate <=> UMP + MurAc(oyl-L-Ala-D-gamma-Glu-L-Lys-D-Ala-D-Ala)-diphospho-undecaprenol (R05629, EC 2.7.8.13). Catalysed by phospho-N-acetylmuramoyl-pentapeptide-transferase: NQ527_00155.
* MurAc(oyl-L-Ala-D-gamma-Glu-L-Lys-D-Ala-D-Ala)-diphospho-undecaprenol => Undecaprenyl-diphospho-N-acetylmuramoyl-(N-acetylglucosamine)-L-alanyl-gamma-D-glutamyl-L-lysyl-D-alanyl-D-alanine. MurAc(oyl-L-Ala-D-gamma-Glu-L-Lys-D-Ala-D-Ala)-diphospho-undecaprenol + UDP-N-acetyl-alpha-D-glucosamine <=> Undecaprenyl-diphospho-N-acetylmuramoyl-(N-acetylglucosamine)-L-alanyl-gamma-D-glutamyl-L-lysyl-D-alanyl-D-alanine + UDP (R05662, EC 2.4.1.227). Catalysed by UDP-N-acetylglucosamine--N-acetylmuramyl-(pentapeptide) pyrophosphoryl-undecaprenol N-acetylglucosamine transferase: NQ527_00265.
* UDP-N-acetylmuramoyl-L-alanyl-D-glutamate => UDP-N-acetylmuramoyl-L-alanyl-gamma-D-glutamyl-meso-2,6-diaminopimelate. ATP + UDP-N-acetylmuramoyl-L-alanyl-D-glutamate + meso-2,6-Diaminoheptanedioate <=> ADP + Orthophosphate + UDP-N-acetylmuramoyl-L-alanyl-gamma-D-glutamyl-meso-2,6-diaminopimelate (R02788, EC 6.3.2.13). Catalysed by UDP-N-acetylmuramoyl-L-alanyl-D-glutamate--2,6-diaminopimelate ligase: NQ527_08385.
* UDP-N-acetylmuramoyl-L-alanyl-gamma-D-glutamyl-meso-2,6-diaminopimelate + D-Alanyl-D-alanine => UDP-N-acetylmuramoyl-L-alanyl-D-glutamyl-6-carboxy-L-lysyl-D-alanyl-D-alanine. ATP + UDP-N-acetylmuramoyl-L-alanyl-gamma-D-glutamyl-meso-2,6-diaminopimelate + D-Alanyl-D-alanine <=> ADP + Orthophosphate + UDP-N-acetylmuramoyl-L-alanyl-D-glutamyl-6-carboxy-L-lysyl-D-alanyl-D-alanine (R04617, EC 6.3.2.10). Catalysed by UDP-N-acetylmuramoyl-tripeptide--D-alanyl-D-alanine ligase: NQ527_08395.
* UDP-N-acetylmuramoyl-L-alanyl-D-glutamyl-6-carboxy-L-lysyl-D-alanyl-D-alanine + di-trans,poly-cis-Undecaprenyl phosphate => Undecaprenyl-diphospho-N-acetylmuramoyl-L-alanyl-D-glutamyl-meso-2,6-diaminopimeloyl-D-alanyl-D-alanine. UDP-N-acetylmuramoyl-L-alanyl-D-glutamyl-6-carboxy-L-lysyl-D-alanyl-D-alanine + di-trans,poly-cis-Undecaprenyl phosphate <=> UMP + Undecaprenyl-diphospho-N-acetylmuramoyl-L-alanyl-D-glutamyl-meso-2,6-diaminopimeloyl-D-alanyl-D-alanine (R05630, EC 2.7.8.13). Catalysed by phospho-N-acetylmuramoyl-pentapeptide-transferase: NQ527_00155.
* Undecaprenyl-diphospho-N-acetylmuramoyl-L-alanyl-D-glutamyl-meso-2,6-diaminopimeloyl-D-alanyl-D-alanine => Undecaprenyl-diphospho-N-acetylmuramoyl-(N-acetylglucosamine)-L-alanyl-D-glutamyl-meso-2,6-diaminopimeloyl-D-alanyl-D-alanine. Undecaprenyl-diphospho-N-acetylmuramoyl-L-alanyl-D-glutamyl-meso-2,6-diaminopimeloyl-D-alanyl-D-alanine + UDP-N-acetyl-alpha-D-glucosamine <=> Undecaprenyl-diphospho-N-acetylmuramoyl-(N-acetylglucosamine)-L-alanyl-D-glutamyl-meso-2,6-diaminopimeloyl-D-alanyl-D-alanine + UDP (R05032, EC 2.4.1.227). Catalysed by UDP-N-acetylglucosamine--N-acetylmuramyl-(pentapeptide) pyrophosphoryl-undecaprenol N-acetylglucosamine transferase: NQ527_00265.
* UDP-N-acetyl-3-(1-carboxyvinyl)-D-glucosamine => UDP-N-acetylmuramate. UDP-N-acetylmuramate + NADP+ <=> UDP-N-acetyl-3-(1-carboxyvinyl)-D-glucosamine + NADPH + H+ (R03192, EC 1.3.1.98). Catalysed by UDP-N-acetylmuramate dehydrogenase: murB.
* D-Alanine <=> D-Alanyl-D-alanine. ATP + 2 D-Alanine <=> ADP + Orthophosphate + D-Alanyl-D-alanine (R01150, EC 6.3.2.4). Catalysed by D-alanine-D-alanine ligase: NQ527_00840.
* trans,trans-Farnesyl diphosphate => di-trans,poly-cis-Undecaprenyl diphosphate. trans,trans-Farnesyl diphosphate + 8 Isopentenyl diphosphate <=> di-trans,poly-cis-Undecaprenyl diphosphate + 8 Diphosphate (R06447, EC 2.5.1.31). Catalysed by undecaprenyl diphosphate synthase: NQ527_07665.
* di-trans,poly-cis-Undecaprenyl diphosphate => di-trans,poly-cis-Undecaprenyl phosphate. di-trans,poly-cis-Undecaprenyl diphosphate + H2O <=> di-trans,poly-cis-Undecaprenyl phosphate + Orthophosphate (R05627, EC 3.6.1.27). Catalysed by undecaprenyl-diphosphatase: NQ527_07230.

## Other genes on the map
* NQ527_07030: FtsW/RodA/SpoVE family cell cycle protein [K03588; EC 2.4.99.28]
* NQ527_08290: FtsW/RodA/SpoVE family cell cycle protein [K03588; EC 2.4.99.28]
* NQ527_07025: penicillin-binding transpeptidase domain-containing protein [K05364]
* NQ527_09645: D-alanyl-D-alanine carboxypeptidase [K07258; EC 3.4.16.4]
